Organism: Saccharum spontaneum
Source: MapMan bin assignment (PLAZA 5.0)

Genes assigned to this bin (4):
Sspon.06G0009360-1A, Sspon.06G0009360-3D, Sspon.06G0009360-1P, Sspon.06G0009360-2C

MapMan bin: Cytoskeleton organisation > microtubular network > microtubule Tubulin heterodimer formation > Augmin gamma-Tubulin Ring Complex recruiting complex > component AUG2
Identifier: 20.1.2.2.2
Parent bin: Cytoskeleton organisation > microtubular network > microtubule Tubulin heterodimer formation > Augmin gamma-Tubulin Ring Complex recruiting complex
